Organism: Zea mays
Source: MapMan bin assignment (PLAZA 5.0)

Chaperone component (2):
- LOC100303903 (uncharacterized LOC100303903)
- LOC100282867 (peroxisomal biogenesis factor 19)

Membrane anchor component PEX3 (2):
LOC100273992, Zm00001eb375900

PEX3-recruiting component PEX16 (1):
LOC100192524

MapMan bin: Protein translocation > peroxisome > PEX19 insertion system
Identifier: 23.4.2
Parent bin: Protein translocation > peroxisome
Child terms with annotated genes: Protein translocation > peroxisome > PEX19 insertion system > chaperone component PEX19 (2); Protein translocation > peroxisome > PEX19 insertion system > membrane anchor component PEX3 (2); Protein translocation > peroxisome > PEX19 insertion system > PEX3-recruiting component PEX16 (1)
